Organism: Streptococcus chosunensis. Proteins placed by automatic annotation (unreviewed entries).

Sub-pathway: D-alanine from L-alanine
Step 1 of 1: alanine racemase (EC 5.1.1.1). Genes: D7D54_00505 (A0A3B0BM35)
  L-alanine = D-alanine [RHEA:20249]

Pathway: D-alanine biosynthesis (amino-acid biosynthesis) in Streptococcus chosunensis.
